UMP biosynthesis via salvage pathway in Microbacterium ginsengisoli

Class: Pyrimidine metabolism. Proteins placed by automatic annotation (unreviewed entries).

Sub-pathway: UMP from uracil
Step 1 of 1: uracil phosphoribosyltransferase (EC 2.4.2.9). Genes: upp (RR49_01797, A0A0F0LXJ1)
  UMP + diphosphate = 5-phospho-alpha-D-ribose 1-diphosphate + uracil [RHEA:13017]
